L-methionine degradation I (to L-homocysteine)

Organism: Setaria italica
Source: SetariaCyc table of 20230103 (computationally predicted pathway/genome database)

Identifier: METHIONINE-DEG1-PWY
Pathway class: L-methionine Degradation
Evidence in the reference record: computational

Summary (from the reference record of this pathway):
In the degradation pathway shown here, L-methionine is first metabolized toS-adenosyl-L-methionine (SAM), a compound that mediates most biological methylations. In the second reaction, the S-methyl group is transferred to other acceptors in a transmethylation step. The product, S-adenosyl-L-homocysteine, is then hydrolyzed to L-homocysteine and adenosine. L-homocysteine is a branch point. In rats and humans approximately half of the homocysteine formed is remethylated back to methionine via two salvage pathways, one involving methionine synthase (EC 2.1.1.13), and the other involving betaine-homocysteine S-methyltransferase (EC 2.1.1.5) (see methionine salvage II (mammalia)). The remainder of the homocysteine is degraded further. The first step is the condensation with serine to form L-cystathionine. cystathionine γ-lyase catalyzes cleavage of the C-γ-S bond of L-cystathionine, yielding L-cysteine, 2-oxobutanoate and ammonia in a transsulfuration reaction (see cysteine biosynthesis/homocysteine degradation) [PMID 3309559, 15539209].

Reaction steps:
1. ATP + L-methionine + H2O => S-adenosyl-L-methionine + phosphate + diphosphate (EC 2.5.1.6; S-ADENMETSYN-RXN)
   enzyme: methionine adenosyltransferase, encoded by Seita.5G030700, Seita.5G154800, Seita.3G053400
2. S-adenosyl-L-methionine + a demethylated methyl acceptor => S-adenosyl-L-homocysteine + a methylated methyl acceptor + H+ (EC 2.1.1; RXN-7605)
   no enzyme is linked to this step in the database
3. S-adenosyl-L-homocysteine + H2O => L-homocysteine + adenosine (EC 3.3.1.1; ADENOSYLHOMOCYSTEINASE-RXN)
   enzyme: adenosylhomocysteinase, encoded by Seita.1G277600, Seita.6G085800

Genes (5): Seita.5G030700, Seita.5G154800, Seita.3G053400, Seita.1G277600, Seita.6G085800
